MapMan bin: Amino acid metabolism > degradation > aromatic amino acid > tyrosine > homogentisate dioxygenase
Species: Selaginella moellendorffii
Database: MapMan bin assignment (PLAZA 5.0)
Identifier: 4.2.8.4.2
Parent bin: Amino acid metabolism > degradation > aromatic amino acid > tyrosine

Genes assigned to this bin (1):
- SMO119G0176
